PlantSEED subsystem: Sphingolipid biosynthesis

Organism: Spirodela polyrhiza. PlantSEED functional roles with their genes and reactions; genes were assigned by protein similarity to curated Arabidopsis enzymes.

Serine palmitoyltransferase (EC 2.3.1.50)
  genes: Spipo0G0074000, Spipo0G0087700
  L-Serine + H+ + Palmitoyl-CoA <=> CoA + CO2 + 3-Dehydrosphinganine
3-dehydrosphinganine reductase (EC 1.1.1.102)
  genes: Spipo30G0013900, Spipo0G0015100, Spipo30G0013800, Spipo15G0000500, Spipo0G0054400, Spipo15G0000400
  NADP + Sphinganine <=> NADPH + H+ + 3-Dehydrosphinganine
Sphinganine kinase (EC 2.7.1.91)
  genes: Spipo8G0015200
  ATP + Sphinganine <=> ADP + H+ + Sphinganine 1-phosphate
Sphinganine C(4)-monooxygenase (EC 1.14.13.169)
  genes: Spipo15G0000200, Spipo15G0000100, Spipo0G0140900, Spipo21G0028100, Spipo14G0059500, Spipo0G0054300, Spipo11G0002000, Spipo0G0061400, Spipo24G0015300, Spipo15G0000600, Spipo15G0000700, Spipo0G0154100, Spipo0G0127700, Spipo4G0023300, Spipo0G0058200, Spipo2G0040900
  NADPH + O2 + H+ + Sphinganine => H2O + NADP + Phytosphingosine
Dihydrosphingosine delta-4 desaturase (EC 1.14.99.-)
  genes: Spipo1G0037700
  Glucosyl-Ceramides <=> 2 H+ + Glucosyl-Cermaides
Inositol-phosphorylceramide synthase (EC 2.7.8.-)
  genes: Spipo7G0008900
  L-1-phosphatidyl-inositols + Plant-Ceramides-I <=> 1,2-Diacyl-sn-glycerol + Inositolphosphoryl-Ceramides
Monooxygenase
  genes: Spipo2G0047300
  Plant-Ceramides-I <=> Plant-Ceramides-II
Delta-8-sphingolipid desaturase (EC 1.14.19.4)
  genes: Spipo26G0009900
  Plant-Ceramides-III <=> 2 H+ + Plant-Ceramides-IV
Ceramide kinase (EC 2.7.1.138)
  genes: Spipo16G0001300
  ATP + Plant-Ceramides-I <=> ADP + H+ + Plant-Ceramide-Phosphate

Class: Lipids

MetaCyc pathways covered: sphingolipid biosynthesis (plants)